A KEGG organism pathway
Organism: Alteromonas mediterranea U8 (Prokaryotes > Bacteria > other Gammaproteobacteria > Alteromonas)
Projected from a reference pathway through KEGG orthologs, so not all of it need apply to this organism.

Reaction sequence 1
(1) 5-Phospho-alpha-D-ribose 1-diphosphate <=> 1-(5-Phospho-D-ribosyl)-ATP. 1-(5-Phospho-D-ribosyl)-ATP + Diphosphate <=> ATP + 5-Phospho-alpha-D-ribose 1-diphosphate (R01071, EC 2.4.2.17). Catalysed by ATP phosphoribosyltransferase: hisG (I634_12530).
(2) 1-(5-Phospho-D-ribosyl)-ATP => Phosphoribosyl-AMP. 1-(5-Phospho-D-ribosyl)-ATP + H2O <=> Phosphoribosyl-AMP + Diphosphate (R04035, EC 3.6.1.31). Catalysed by phosphoribosyl-AMP cyclohydrolase / phosphoribosyl-ATP pyrophosphohydrolase: I634_12565.
(3) Phosphoribosyl-AMP => 5-(5-Phospho-D-ribosylaminoformimino)-1-(5-phosphoribosyl)-imidazole-4-carboxamide. Phosphoribosyl-AMP + H2O <=> 5-(5-Phospho-D-ribosylaminoformimino)-1-(5-phosphoribosyl)-imidazole-4-carboxamide (R04037, EC 3.5.4.19). Catalysed by phosphoribosyl-AMP cyclohydrolase / phosphoribosyl-ATP pyrophosphohydrolase: I634_12565.
(4) 5-(5-Phospho-D-ribosylaminoformimino)-1-(5-phosphoribosyl)-imidazole-4-carboxamide <=> N-(5'-Phospho-D-1'-ribulosylformimino)-5-amino-1-(5''-phospho-D-ribosyl)-4-imidazolecarboxamide (R04640, EC 5.3.1.16). Catalysed by phosphoribosylformimino-5-aminoimidazole carboxamide ribotide isomerase: I634_12555.
(5) N-(5'-Phospho-D-1'-ribulosylformimino)-5-amino-1-(5''-phospho-D-ribosyl)-4-imidazolecarboxamide => D-erythro-1-(Imidazol-4-yl)glycerol 3-phosphate. N-(5'-Phospho-D-1'-ribulosylformimino)-5-amino-1-(5''-phospho-D-ribosyl)-4-imidazolecarboxamide + L-Glutamine <=> D-erythro-1-(Imidazol-4-yl)glycerol 3-phosphate + 1-(5'-Phosphoribosyl)-5-amino-4-imidazolecarboxamide + L-Glutamate (R04558, EC 4.3.2.10). Catalysed by imidazole glycerol-phosphate synthase subunit HisF: I634_12560; imidazole glycerol-phosphate synthase subunit HisH: I634_12550.
(6) D-erythro-1-(Imidazol-4-yl)glycerol 3-phosphate => 3-(Imidazol-4-yl)-2-oxopropyl phosphate. D-erythro-1-(Imidazol-4-yl)glycerol 3-phosphate <=> 3-(Imidazol-4-yl)-2-oxopropyl phosphate + H2O (R03457, EC 4.2.1.19). Catalysed by imidazoleglycerol-phosphate dehydratase / histidinol-phosphatase: I634_12545.
(7) 3-(Imidazol-4-yl)-2-oxopropyl phosphate <=> L-Histidinol phosphate. L-Histidinol phosphate + 2-Oxoglutarate <=> 3-(Imidazol-4-yl)-2-oxopropyl phosphate + L-Glutamate (R03243, EC 2.6.1.9). Catalysed by histidinol-phosphate aminotransferase: I634_11425, I634_12540, I634_16145.
(8) L-Histidinol phosphate => L-Histidinol. L-Histidinol phosphate + H2O <=> L-Histidinol + Orthophosphate (R03013, EC 3.1.3.15). Catalysed by imidazoleglycerol-phosphate dehydratase / histidinol-phosphatase: I634_12545.
(9) L-Histidinol => L-Histidinal. L-Histidinol + NAD+ <=> L-Histidinal + NADH + H+ (R03012, EC 1.1.1.23). Catalysed by histidinol dehydrogenase: I634_12535.
(10) L-Histidinal => L-Histidine. L-Histidinal + H2O + NAD+ <=> L-Histidine + NADH + H+ (R01163, EC 1.1.1.23). Catalysed by histidinol dehydrogenase: I634_12535.

Reaction sequence 2
(1) L-Histidine => Urocanate. L-Histidine <=> Urocanate + Ammonia (R01168, EC 4.3.1.3). Catalysed by histidine ammonia-lyase: I634_04505.
(2) Urocanate => 4-Imidazolone-5-propanoate. 4-Imidazolone-5-propanoate <=> Urocanate + H2O (R02914, EC 4.2.1.49). Catalysed by urocanate hydratase: I634_04500, I634_06335.
(3) 4-Imidazolone-5-propanoate => N-Formimino-L-glutamate. 4-Imidazolone-5-propanoate + H2O <=> N-Formimino-L-glutamate (R02288, EC 3.5.2.7). Catalysed by imidazolonepropionase: I634_04490, I634_06325.
(4) N-Formimino-L-glutamate => N-Formyl-L-glutamate. N-Formimino-L-glutamate + H2O <=> N-Formyl-L-glutamate + Ammonia (R02286, EC 3.5.3.13). Catalysed by formimidoylglutamate deiminase: I634_06320.
(5) N-Formyl-L-glutamate => L-Glutamate. N-Formyl-L-glutamate + H2O <=> Formate + L-Glutamate (R00525, EC 3.5.1.68). Catalysed by N-formylglutamate deformylase: I634_06315.
* Alternative to steps 4-5: N-Formimino-L-glutamate => L-Glutamate. N-Formimino-L-glutamate + H2O <=> L-Glutamate + Formamide (R02285, EC 3.5.3.8). Catalysed by formiminoglutamase: I634_04485.

Further reactions
* Imidazole-4-acetaldehyde => Imidazole-4-acetate. Imidazole-4-acetaldehyde + NAD+ + H2O <=> Imidazole-4-acetate + NADH + H+ (R04065, EC 1.2.1.3). Catalysed by aldehyde dehydrogenase (NAD+): I634_02905.
* N-Formyl-L-aspartate => L-Aspartate. N-Formyl-L-aspartate + H2O <=> Formate + L-Aspartate (R00526, EC 3.5.1.15). Catalysed by aspartoacylase: I634_14590.

This pathway is Histidine metabolism - Alteromonas mediterranea U8.
KEGG pathway amao00340
Class: Metabolism > Amino acid metabolism

Modules complete in this genome
* Histidine biosynthesis, PRPP => histidine (M00026)
* Histidine degradation, histidine => N-formiminoglutamate => glutamate (M00045)
